Gut microbiome atlas model msp_1026: genome-scale metabolic model of unclassified Alistipes (metagenomic species pangenome msp_1026)
An automatically built model of a metagenomic species pangenome from the Human Gut Microbiome Atlas. It has no gene rules.

The model has 1290 reactions, 1329 metabolites and 0 genes. Metabolites by compartment: cytosol 1194, boundary 134, extracellularC 1.
The model file names no subsystems; reactions are grouped by the subsystem or pathway that their identifiers have in BiGG, VMH, KEGG or MetaCyc, so a group may be only a fragment of its pathway.

Subsystems (reactions, genes):
- Reactions with no subsystem: 365, 0
- Transport: 145, 0
- Exchange and demand reactions: 126, 0
- Purine metabolism: 55, 0
- Fatty acid biosynthesis: 43, 0
- Pyrimidine metabolism: 39, 0
- Cysteine and methionine metabolism: 19, 0
- Aminoacyl-tRNA biosynthesis: 17, 0
- Galactose metabolism: 16, 0
- Alanine, aspartate and glutamate metabolism: 15, 0
- Glycolysis / Gluconeogenesis: 15, 0
- Glycine, serine and threonine metabolism: 15, 0
- Starch and sucrose metabolism: 14, 0
- Amino sugar and nucleotide sugar metabolism: 13, 0
- Lysine biosynthesis: 13, 0
- Arginine and proline metabolism: 13, 0
- Terpenoid backbone biosynthesis: 12, 0
- Tyrosine metabolism: 12, 0
- Nicotinate and nicotinamide metabolism: 11, 0
- Phenylalanine, tyrosine and tryptophan biosynthesis: 11, 0
- Histidine metabolism: 11, 0
- Valine, leucine and isoleucine degradation: 10, 0
- Porphyrin and chlorophyll metabolism: 9, 0
- Pyruvate metabolism: 9, 0
- Ubiquinone and other terpenoid-quinone biosynthesis: 9, 0
- Fatty Acid Degradation: 9, 0
- One carbon pool by folate: 9, 0
- Lipopolysaccharide biosynthesis: 9, 0
- Riboflavin metabolism: 8, 0
- Glycerophospholipid metabolism: 8, 0
- Pentose phosphate pathway: 8, 0
- Butanoate metabolism: 8, 0
- Drug metabolism - other enzymes: 8, 0
- Phenylalanine metabolism: 7, 0
- Peptidoglycan biosynthesis: 7, 0
- Streptomycin biosynthesis: 6, 0
- Glyoxylate and dicarboxylate metabolism: 6, 0
- Thiamine metabolism: 6, 0
- Glycerolipid metabolism: 6, 0
- Folate biosynthesis: 6, 0
- Fatty acid elongation: 6, 0
- Pantothenate and CoA biosynthesis: 5, 0
- Vitamin B6 metabolism: 5, 0
- Citrate cycle (TCA cycle): 5, 0
- beta-Alanine metabolism: 5, 0
- Propanoate metabolism: 5, 0
- Cyanoamino acid metabolism: 5, 0
- Sphingolipid metabolism: 5, 0
- D-Glutamine and D-glutamate metabolism: 4, 0
- Pentose and glucuronate interconversions: 4, 0
- Glutathione metabolism: 4, 0
- Tryptophan metabolism: 4, 0
- Inositol phosphate metabolism: 4, 0
- Primary bile acid biosynthesis: 4, 0
- Benzoate degradation: 4, 0
- Taurine and hypotaurine metabolism: 3, 0
- Sulfur metabolism: 3, 0
- Methane metabolism: 3, 0
- Nitrogen metabolism: 3, 0
- Fructose and mannose metabolism: 3, 0
- Steroid hormone biosynthesis: 3, 0
- Chloroalkane and chloroalkene degradation: 3, 0
- Limonene and pinene degradation: 3, 0
- alpha-Linolenic acid metabolism: 3, 0
- Nitrotoluene degradation: 3, 0
- Drug metabolism - cytochrome P450: 3, 0
- D-Alanine metabolism: 2, 0
- Carbon fixation in photosynthetic organisms: 2, 0
- Biotin metabolism: 2, 0
- Aminobenzoate degradation: 2, 0
- Lysine degradation: 2, 0
- Selenocompound metabolism: 2, 0
- Phenylpropanoid biosynthesis: 2, 0
- Butirosin and neomycin biosynthesis: 2, 0
- Biosynthesis of ansamycins: 2, 0
- Metabolism of xenobiotics by cytochrome P450: 2, 0
- Lipoic acid metabolism: 2, 0
- (aminomethyl)phosphonate degradation: 1, 0
- pyruvate fermentation to acetate and lactate I: 1, 0
- superoxide radicals degradation: 1, 0
- glucose and glucose-1-phosphate degradation: 1, 0
- S-methyl-5-thio-alpha-D-ribose 1-phosphate degradation II: 1, 0
- sorbitol biosynthesis II: 1, 0
- choline-O-sulfate degradation: 1, 0
- Synthesis and degradation of ketone bodies: 1, 0
- superpathway of (Kdo)2-lipid A biosynthesis: 1, 0
- sedoheptulose bisphosphate bypass: 1, 0
- L-lysine biosynthesis I: 1, 0
- Ascorbate and aldarate metabolism: 1, 0
- L-cysteine degradation III: 1, 0
- superpathway of seleno-compound metabolism: 1, 0
- D-Arginine and D-ornithine metabolism: 1, 0
- lactose degradation II: 1, 0
- Polycyclic aromatic hydrocarbon degradation: 1, 0
- Chlorocyclohexane and chlorobenzene degradation: 1, 0
- unsaturated, even numbered fatty acid beta-oxidation: 1, 0
- Caprolactam degradation: 1, 0
- long-chain fatty acid activation: 1, 0
- N-Glycan biosynthesis: 1, 0
- Ether lipid metabolism: 1, 0
- Glycosphingolipid biosynthesis - ganglio series: 1, 0
- UREA CYCLE: 1, 0
- Biosynthesis of unsaturated fatty acids: 1, 0
- Styrene degradation: 1, 0
- Geraniol degradation: 1, 0
- enterobacterial common antigen biosynthesis: 1, 0
- superpathway of fatty acid biosynthesis II (plant): 1, 0
- palmitate biosynthesis I (animals and fungi): 1, 0
- spermine and spermidine degradation I: 1, 0
- superpathway of phospholipid biosynthesis I (bacteria): 1, 0
- Flavone and flavonol biosynthesis: 1, 0
- Phosphonate and phosphinate metabolism: 1, 0
- sulfide oxidation III (persulfide dioxygenase): 1, 0
- ATP biosynthesis: 1, 0
- L-leucine degradation I: 1, 0

Biomass reaction Biomass_Bacteria: 54.613 H2O + 59.98 ATP + 0.001787 NAD + 4.5e-05 NADH + 0.000335 NADPH + 0.000112 NADP + 0.000168 CoA + 0.01128 NH3 + 0.000223 FAD + 0.000223 Pyridoxal phosphate + 0.000223 S-Adenosyl-L-methionine + 0.000279 Acetyl-CoA + 0.2557 L-Glutamate + 0.000223 Heme + 0.003008 Mn2+ + 0.5953 Glycine + 0.003008 Zn2+ + 0.4991 L-Alanine + 0.2091 GTP + 0.3334 L-Lysine + 0.2342 L-Aspartate + 0.000223 GSH + 0.00376 Sulfate + 0.2874 L-Arginine + 0.1298 CTP + 0.2557 L-Glutamine + 0.2097 L-Serine + 0.000223 TPP + 0.003008 Cu2+ + 0.1493 L-Methionine + 0.1401 UTP + 0.004512 Ca2+ + 0.05523 L-Tryptophan + 0.18 L-Phenylalanine + 0.134 L-Tyrosine + 3.1e-05 Malonyl-CoA + 9.8e-05 Succinyl-CoA + 0.08899 L-Cysteine + 0.000223 Tetrahydrofolate + 0.004512 Cl- + 0.4378 L-Leucine + 0.02481 dATP + 0.03327 Putrescine + 0.0921 L-Histidine + 0.000223 5-10-Methylenetetrahydrofolate + 0.2148 L-Proline + 0.2342 L-Asparagine + 0.003008 Co2+ + 0.4119 L-Valine + 0.2465 L-Threonine + 0.000223 10-Formyltetrahydrofolate + 0.000223 Chorismate + 0.000223 Riboflavin + 0.02561 dGTP + 0.007519 Mg + 0.006744 Spermidine + 0.2823 L-Isoleucine + 0.000223 5-Methyltetrahydrofolate + 0.02561 dCTP + 0.02481 TTP + 0.000223 Siroheme + 5.5e-05 Bactoprenyl diphosphate + 0.006767 Fe2+ + 0.006767 fe3 + 0.001345 two linked disacharide tripeptide murein units (uncrosslinked, middle of chain) + 0.000605 two disacharide linked murein units, tripeptide crosslinked tetrapeptide (A2pm->D-ala) (middle of chain) + 0.005381 two linked disacharide tetrapeptide murein units (uncrosslinked, middle of chain) + 0.005448 two disacharide linked murein units, tetrapeptide corsslinked tetrapeptide (A2pm->D-ala) (middle of chain) + 0.000673 three disacharide linked murein units (tetrapeptide crosslinked tetrapeptide (A2pm->D-ala) & tetrapeptide corsslinked tetrapeptide (A2pm->D-ala)) (middle of chain) => 59.81 ADP + 58.8062 Phosphate + 0.7498 PPi + 59.81 H+ + Biomass